CTP biosynthesis via de novo pathway in Plasmodium malariae

Class: Pyrimidine metabolism. Proteins placed by automatic annotation (unreviewed entries).

Sub-pathway: CTP from UDP
Step 2 of 2: CTP synthase (glutamine hydrolyzing) (EC 6.3.4.2). Genes: PmUG01_13048200 (PMUG01_13048200, A0A1A8W9V5)
  UTP + L-glutamine + ATP + H2O = CTP + L-glutamate + ADP + phosphate + 2 H(+) [RHEA:26426]
